Glycolysis / Gluconeogenesis - Pantoea eucalypti
KEGG pathway pey00010
Organism: Pantoea eucalypti (Prokaryotes > Bacteria > Enterobacteria > Pantoea)
Projected from a reference pathway through KEGG orthologs, so not all of it need apply to this organism.
Class: Metabolism > Carbohydrate metabolism

[Glycolysis (Embden-Meyerhof pathway), glucose => pyruvate (module M00001, complete in this genome)]
1) alpha-D-Glucose => alpha-D-Glucose 6-phosphate. ATP + alpha-D-Glucose <=> ADP + alpha-D-Glucose 6-phosphate (R01786, EC 2.7.1.2). Catalysed by glucokinase: EE896_05580.
2) alpha-D-Glucose 6-phosphate <=> D-Fructose 6-phosphate (R13199, EC 5.3.1.9). Catalysed by glucose-6-phosphate isomerase: EE896_17845.
3) D-Fructose 6-phosphate => D-Fructose 1,6-bisphosphate. ATP + D-Fructose 6-phosphate <=> ADP + D-Fructose 1,6-bisphosphate (R00756, EC 2.7.1.11). Catalysed by 6-phosphofructokinase 1: pfkA (EE896_00780), EE896_09895.
4) D-Fructose 1,6-bisphosphate <=> Glycerone phosphate + D-Glyceraldehyde 3-phosphate (R01068, EC 4.1.2.13). Catalysed by fructose-bisphosphate aldolase, class II: EE896_09880, fbaA (EE896_03780), EE896_16590.
5) Glycerone phosphate <=> D-Glyceraldehyde 3-phosphate. D-Glyceraldehyde 3-phosphate <=> Glycerone phosphate (R01015, EC 5.3.1.1). Catalysed by triosephosphate isomerase (TIM): tpiA (EE896_00795).
6) D-Glyceraldehyde 3-phosphate <=> 3-Phospho-D-glyceroyl phosphate. D-Glyceraldehyde 3-phosphate + Orthophosphate + NAD+ <=> 3-Phospho-D-glyceroyl phosphate + NADH + H+ (R01061, EC 1.2.1.12). Catalysed by glyceraldehyde 3-phosphate dehydrogenase (phosphorylating): gapA (EE896_08635).
7) 3-Phospho-D-glyceroyl phosphate <=> 3-Phospho-D-glycerate. ATP + 3-Phospho-D-glycerate <=> ADP + 3-Phospho-D-glyceroyl phosphate (R01512, EC 2.7.2.3). Catalysed by phosphoglycerate kinase: EE896_03775.
8) 3-Phospho-D-glycerate <=> 2-Phospho-D-glycerate. 2-Phospho-D-glycerate <=> 3-Phospho-D-glycerate (R01518, EC 5.4.2.11). Catalysed by 2,3-bisphosphoglycerate-dependent phosphoglycerate mutase: gpmA (EE896_13660); 2,3-bisphosphoglycerate-dependent phosphoglycerate mutase: gpmB (EE896_16290).
9) 2-Phospho-D-glycerate <=> Phosphoenolpyruvate. 2-Phospho-D-glycerate <=> Phosphoenolpyruvate + H2O (R00658, EC 4.2.1.11). Catalysed by enolase 1/2/3: EE896_04220.
10) Phosphoenolpyruvate => Pyruvate. ATP + Pyruvate <=> ADP + Phosphoenolpyruvate (R00200, EC 2.7.1.40). Catalysed by pyruvate kinase: pyk (EE896_08190), pykF (EE896_10545).

[Gluconeogenesis, oxaloacetate => fructose-6P (module M00003, complete in this genome)]
1) Oxaloacetate => Phosphoenolpyruvate. ATP + Oxaloacetate <=> ADP + Phosphoenolpyruvate + CO2 (R00341, EC 4.1.1.49). Catalysed by phosphoenolpyruvate carboxykinase (ATP): pckA (EE896_01835).
2) Phosphoenolpyruvate <=> 2-Phospho-D-glycerate. Reaction R00658 (EE896_04220), as in step 9 of module M00001.
3) 2-Phospho-D-glycerate <=> 3-Phospho-D-glycerate. Reaction R01518 (gpmA, gpmB), as in step 8 of module M00001.
4) 3-Phospho-D-glycerate <=> 3-Phospho-D-glyceroyl phosphate. Reaction R01512 (EE896_03775), as in step 7 of module M00001.
5) 3-Phospho-D-glyceroyl phosphate <=> D-Glyceraldehyde 3-phosphate. Reaction R01061 (gapA), as in step 6 of module M00001.
6) D-Glyceraldehyde 3-phosphate <=> Glycerone phosphate. Reaction R01015 (tpiA), as in step 5 of module M00001.
7) Glycerone phosphate + D-Glyceraldehyde 3-phosphate <=> D-Fructose 1,6-bisphosphate. Reaction R01068 (EE896_09880, fbaA, EE896_16590), as in step 4 of module M00001.
8) D-Fructose 1,6-bisphosphate => D-Fructose 6-phosphate. D-Fructose 1,6-bisphosphate + H2O <=> D-Fructose 6-phosphate + Orthophosphate (R00762, EC 3.1.3.11). Catalysed by fructose-1,6-bisphosphatase II: glpX (EE896_00820); fructose-1,6-bisphosphatase I: EE896_02755.

[Pyruvate oxidation, pyruvate => acetyl-CoA (module M00307, complete in this genome)]
1) Pyruvate + Thiamin diphosphate => 2-(alpha-Hydroxyethyl)thiamine diphosphate. Pyruvate + Thiamin diphosphate <=> 2-(alpha-Hydroxyethyl)thiamine diphosphate + CO2 (R00014, EC 1.2.4.1). Catalysed by pyruvate dehydrogenase E1 component: aceE (EE896_15855).
2) 2-(alpha-Hydroxyethyl)thiamine diphosphate + Enzyme N6-(lipoyl)lysine <=> [Dihydrolipoyllysine-residue acetyltransferase] S-acetyldihydrolipoyllysine + Thiamin diphosphate (R03270, EC 1.2.4.1). Catalysed by pyruvate dehydrogenase E1 component: aceE.
3) [Dihydrolipoyllysine-residue acetyltransferase] S-acetyldihydrolipoyllysine <=> Acetyl-CoA + Enzyme N6-(dihydrolipoyl)lysine. Acetyl-CoA + Enzyme N6-(dihydrolipoyl)lysine <=> CoA + [Dihydrolipoyllysine-residue acetyltransferase] S-acetyldihydrolipoyllysine (R02569, EC 2.3.1.12). Catalysed by pyruvate dehydrogenase E2 component (dihydrolipoyllysine-residue acetyltransferase): aceF (EE896_15850).
Alternative to steps 1-3: Pyruvate => Acetyl-CoA. Pyruvate + CoA + NAD+ <=> Acetyl-CoA + CO2 + NADH + H+ (R00209, EC 1.2.1.104). Catalysed by pyruvate dehydrogenase E1 component: aceE; dihydrolipoyl dehydrogenase: lpdA (EE896_15845); pyruvate dehydrogenase E2 component (dihydrolipoyllysine-residue acetyltransferase): aceF.
4) Enzyme N6-(dihydrolipoyl)lysine <=> Enzyme N6-(lipoyl)lysine. Enzyme N6-(dihydrolipoyl)lysine + NAD+ <=> Enzyme N6-(lipoyl)lysine + NADH + H+ (R07618, EC 1.8.1.4). Catalysed by dihydrolipoyl dehydrogenase: lpdA.

[Further reactions]
alpha-D-Glucose <=> beta-D-Glucose (R01602, EC 5.1.3.3). Catalysed by aldose 1-epimerase: galM (EE896_13655).
beta-D-Glucose => beta-D-Glucose 6-phosphate. ATP + beta-D-Glucose <=> ADP + beta-D-Glucose 6-phosphate (R01600, EC 2.7.1.2). Catalysed by glucokinase: EE896_05580.
alpha-D-Glucose 6-phosphate <=> beta-D-Glucose 6-phosphate (R02739, EC 5.1.3.15, 5.3.1.9). Catalysed by glucose-6-phosphate 1-epimerase: EE896_08630; glucose-6-phosphate isomerase: EE896_17845.
alpha-D-Glucose 6-phosphate <=> beta-D-Fructose 6-phosphate (R02740, EC 5.3.1.9). Catalysed by glucose-6-phosphate isomerase: EE896_17845.
Pyruvate <=> Phosphoenolpyruvate. ATP + Pyruvate + H2O <=> AMP + Phosphoenolpyruvate + Orthophosphate (R00199, EC 2.7.9.2). Catalysed by pyruvate, water dikinase: ppsA (EE896_10610).
Acetate => Acetyl-CoA. ATP + Acetate + CoA <=> AMP + Diphosphate + Acetyl-CoA (R00235, EC 6.2.1.1). Catalysed by acetyl-CoA synthetase: acs (EE896_17595).
Acetaldehyde <=> Acetate. Acetaldehyde + NAD+ + H2O <=> Acetate + NADH + H+ (R00710, EC 1.2.1.3). Catalysed by aldehyde dehydrogenase (NAD+): EE896_07280.
Acetaldehyde <=> Acetate. Acetaldehyde + NADP+ + H2O <=> Acetate + NADPH + H+ (R00711, EC 1.2.1.-). Catalysed by aldehyde dehydrogenase: EE896_11550.
Ethanol <=> Acetaldehyde. Ethanol + NADP+ <=> Acetaldehyde + NADPH + H+ (R00746, EC 1.1.1.2). Catalysed by alcohol/geraniol dehydrogenase (NADP+): EE896_21720; alcohol dehydrogenase (NADP+): EE896_18940, EE896_17700.
Ethanol <=> Acetaldehyde. Ethanol + NAD+ <=> Acetaldehyde + NADH + H+ (R00754, EC 1.1.1.1). Catalysed by S-(hydroxymethyl)glutathione dehydrogenase / alcohol dehydrogenase: EE896_06520; acetaldehyde dehydrogenase / alcohol dehydrogenase: adhE (EE896_08755); alcohol dehydrogenase, propanol-preferring: adhP (EE896_08315).
D-Glucose 1-phosphate => alpha-D-Glucose. D-Glucose 1-phosphate + H2O <=> alpha-D-Glucose + Orthophosphate (R00947, EC 3.1.3.10). Catalysed by glucose-1-phosphatase: EE896_12620; glucose-1-phosphatase: yihX (EE896_00470).
D-Glucose => alpha-D-Glucose 6-phosphate. Protein N(pi)-phospho-L-histidine + D-Glucose <=> Protein histidine + alpha-D-Glucose 6-phosphate (R02738, EC 2.7.1.199). Catalysed by sugar PTS system EIIA component: EE896_05440; glucose PTS system EIICB or EIICBA component: ptsG (EE896_12065); maltose/glucose PTS system EIICB component: EE896_09030, malX (EE896_10060).
Salicin => Salicin 6-phosphate. Protein N(pi)-phospho-L-histidine + Salicin <=> Protein histidine + Salicin 6-phosphate (R04394, EC 2.7.1.-). Catalysed by beta-glucoside (arbutin/salicin/cellobiose) PTS system EIICB component: ascF (EE896_18970); sugar PTS system EIIA component: EE896_05440.
Salicin 6-phosphate => beta-D-Glucose 6-phosphate. Salicin 6-phosphate + H2O <=> Salicyl alcohol + beta-D-Glucose 6-phosphate (R05134, EC 3.2.1.86). Catalysed by 6-phospho-beta-glucosidase: ascB (EE896_18975), EE896_03870, EE896_03960.
Arbutin => Arbutin 6-phosphate. Protein N(pi)-phospho-L-histidine + Arbutin <=> Protein histidine + Arbutin 6-phosphate (R05132, EC 2.7.1.-). Catalysed by beta-glucoside (arbutin/salicin/cellobiose) PTS system EIICB component: ascF; sugar PTS system EIIA component: EE896_05440.
Arbutin 6-phosphate => beta-D-Glucose 6-phosphate. Arbutin 6-phosphate + H2O <=> Hydroquinone + beta-D-Glucose 6-phosphate (R05133, EC 3.2.1.86). Catalysed by 6-phospho-beta-glucosidase: ascB, EE896_03870, EE896_03960.
Ethanol => Acetaldehyde. Ethanol + Ubiquinone <=> Acetaldehyde + Ubiquinol (R09479, EC 1.1.5.5). Catalysed by alcohol dehydrogenase (quinone), cytochrome c subunit: EE896_17535.

[Modules complete in this genome]
Glycolysis, core module involving three-carbon compounds (M00002)
Gluconeogenesis, oxaloacetate => fructose-6P (M00003)
Glycolysis (Embden-Meyerhof pathway), glucose => pyruvate (M00001)
Pyruvate oxidation, pyruvate => acetyl-CoA (M00307)
